Lanosterol biosynthesis in Trichophyton verrucosum HKI 0517

Class: Terpene metabolism. Proteins placed by automatic annotation (unreviewed entries).

Sub-pathway: lanosterol from farnesyl diphosphate
Step 1 of 3: squalene synthase (EC 2.5.1.21). Genes: TRV_00831 (D4D183)
  2 (2E,6E)-farnesyl diphosphate + NADPH + H(+) = squalene + 2 diphosphate + NADP(+) [RHEA:32295]
  2 (2E,6E)-farnesyl diphosphate + NADH + H(+) = squalene + 2 diphosphate + NAD(+) [RHEA:32299]
Step 2 of 3: squalene monooxygenase (EC 1.14.14.17). Genes: TRV_00314 (D4CZS2)
  squalene + reduced [NADPH--hemoprotein reductase] + O2 = (S)-2,3-epoxysqualene + oxidized [NADPH--hemoprotein reductase] + H2O + H(+) [RHEA:25282]
